Protein biosynthesis > mRNA quality control > NGD No-Go Decay > peptidyl-tRNA hydrolase (VMS1)
Oryza alta, MapMan bin assignment (PLAZA 5.0)

Identifier: 17.3.3.3
Parent bin: Protein biosynthesis > mRNA quality control > NGD No-Go Decay

Genes assigned to this bin (2):
- GWHGAZTO031020
- GWHGAZTO080693
